A6JLE9
Organism: Rattus norvegicus (translated from human by orthology)
Evidence: text mining, prediction, high-throughput screens or automatic expansion of pathway diagrams; not curated as such by hand
Identifier: A6JLE9

Text-mined or predicted regulation:
- A6JJR8 acts on A6JLE9 [NetworKIN; PMID 17570479]
- Cdk1 (Cyclin-dependent kinase 1) acts on A6JLE9 [NetworKIN; PMID 17570479]
- Egfr acts on A6JLE9 [NetworKIN; PMID 17570479]
- Igf1r (Insulin-like growth factor 1 receptor) acts on A6JLE9 [NetworKIN; PMID 17570479]
- Rps6ka3 acts on A6JLE9 [NetworKIN; PMID 17570479]
- Transcription factors without a cited paper, each regulates transcription of A6JLE9: A0A8I5ZMQ8, Egr1, Esr1, Fos, Hnf4a, Tal1, Tfap2c [PAZAR, DoRothEA confidence D]; A0A8I6AKC1 [ReMap, DoRothEA confidence D]; Ets1, Spi1 [ARACNe-GTEx, PAZAR, DoRothEA confidence D]